# AHYPO_001079 targets

Organism: Amaranthus hypochondriacus
Source: PlantRegMap
Method: promoter scan with the factor's binding motif, no further support

Genes with the motif in their promoter (311):
AHYPO_013044 AHYPO_018604 AHYPO_022482 AHYPO_007841 AHYPO_007482 AHYPO_020571 AHYPO_008167 AHYPO_020847 AHYPO_000672 AHYPO_016816 AHYPO_005630 AHYPO_008719 AHYPO_016216 AHYPO_020707 AHYPO_013258 AHYPO_013256 AHYPO_018314 AHYPO_021617 AHYPO_002790 AHYPO_013833 AHYPO_006991 AHYPO_006159 AHYPO_015752 AHYPO_008061 AHYPO_012322
AHYPO_016872 AHYPO_014936 AHYPO_015005 AHYPO_018266 AHYPO_018619 AHYPO_022253 AHYPO_004860 AHYPO_016638 AHYPO_007539 AHYPO_008298 AHYPO_018734 AHYPO_007023 AHYPO_003288 AHYPO_009210 AHYPO_020409 AHYPO_007161 AHYPO_021404 AHYPO_012687 AHYPO_004213 AHYPO_015169 AHYPO_004679 AHYPO_018280 AHYPO_009448 AHYPO_001086 AHYPO_009936
AHYPO_001296 AHYPO_016882 AHYPO_015432 AHYPO_020970 AHYPO_008145 AHYPO_008702 AHYPO_000552 AHYPO_008947 AHYPO_013999 AHYPO_008211 AHYPO_013337 AHYPO_009083 AHYPO_010905 AHYPO_015677 AHYPO_021490 AHYPO_010433 AHYPO_003377 AHYPO_005859 AHYPO_021603 AHYPO_013273 AHYPO_006126 AHYPO_021377 AHYPO_008258 AHYPO_016554 AHYPO_002788
AHYPO_006636 AHYPO_007810 AHYPO_015972 AHYPO_019806 AHYPO_010499 AHYPO_002784 AHYPO_015289 AHYPO_015672 AHYPO_016351 AHYPO_006055 AHYPO_020413 AHYPO_010103 AHYPO_008248 AHYPO_001760 AHYPO_002106 AHYPO_004370 AHYPO_023021 AHYPO_021902 AHYPO_006998 AHYPO_007757 AHYPO_018859 AHYPO_000871 AHYPO_015842 AHYPO_004737 AHYPO_004881
AHYPO_002501 AHYPO_007442 AHYPO_010296 AHYPO_004569 AHYPO_017328 AHYPO_005977 AHYPO_003755 AHYPO_006414 AHYPO_005403 AHYPO_007116 AHYPO_015030 AHYPO_014102 AHYPO_018672 AHYPO_008952 AHYPO_005361 AHYPO_010380 AHYPO_002880 AHYPO_015465 AHYPO_003913 AHYPO_021516 AHYPO_001766 AHYPO_018248 AHYPO_020653 AHYPO_010617 AHYPO_016266
AHYPO_001921 AHYPO_020502 AHYPO_017758 AHYPO_015937 AHYPO_011874 AHYPO_006662 AHYPO_016134 AHYPO_020285 AHYPO_003944 AHYPO_004718 AHYPO_022380 AHYPO_003334 AHYPO_006631 AHYPO_010302 AHYPO_021042 AHYPO_004685 AHYPO_016642 AHYPO_006533 AHYPO_018299 AHYPO_009309 AHYPO_001253 AHYPO_001983 AHYPO_019279 AHYPO_013905 AHYPO_013904
AHYPO_012393 AHYPO_014762 AHYPO_001835 AHYPO_001300 AHYPO_010622 AHYPO_010490 AHYPO_014799 AHYPO_008522 AHYPO_020400 AHYPO_006015 AHYPO_021001 AHYPO_000287 AHYPO_014875 AHYPO_006567 AHYPO_022616 AHYPO_004606 AHYPO_021927 AHYPO_001546 AHYPO_015939 AHYPO_011165 AHYPO_012368 AHYPO_018069 AHYPO_003264 AHYPO_003091 AHYPO_015270
AHYPO_021994 AHYPO_020245 AHYPO_000761 AHYPO_003963 AHYPO_013150 AHYPO_020592 AHYPO_020916 AHYPO_003850 AHYPO_015650 AHYPO_021331 AHYPO_005181 AHYPO_021329 AHYPO_010902 AHYPO_018369 AHYPO_012113 AHYPO_016776 AHYPO_003022 AHYPO_007364 AHYPO_014696 AHYPO_010139 AHYPO_002165 AHYPO_011462 AHYPO_002155 AHYPO_007638 AHYPO_012264
AHYPO_013677 AHYPO_002244 AHYPO_005873 AHYPO_011603 AHYPO_005673 AHYPO_001934 AHYPO_021449 AHYPO_003484 AHYPO_013626 AHYPO_007526 AHYPO_019792 AHYPO_004138 AHYPO_014006 AHYPO_008608 AHYPO_017158 AHYPO_000861 AHYPO_013336 AHYPO_019397 AHYPO_004843 AHYPO_018056 AHYPO_006892 AHYPO_000059 AHYPO_014537 AHYPO_016296 AHYPO_002465
AHYPO_004713 AHYPO_017825 AHYPO_003058 AHYPO_000555 AHYPO_020143 AHYPO_003248 AHYPO_009306 AHYPO_018426 AHYPO_013042 AHYPO_009144 AHYPO_007446 AHYPO_014173 AHYPO_019918 AHYPO_014886 AHYPO_014674 AHYPO_003426 AHYPO_002842 AHYPO_020991 AHYPO_008794 AHYPO_003191 AHYPO_006913 AHYPO_017113 AHYPO_007156 AHYPO_012947 AHYPO_001273
AHYPO_017184 AHYPO_002581 AHYPO_003804 AHYPO_002846 AHYPO_019038 AHYPO_011451 AHYPO_021279 AHYPO_000307 AHYPO_001689 AHYPO_003702 AHYPO_003041 AHYPO_018418 AHYPO_001630 AHYPO_010895 AHYPO_005120 AHYPO_018663 AHYPO_014937 AHYPO_007790 AHYPO_018861 AHYPO_008265 AHYPO_009586 AHYPO_018637 AHYPO_003593 AHYPO_012298 AHYPO_022523
AHYPO_020109 AHYPO_008092 AHYPO_012060 AHYPO_009695 AHYPO_005128 AHYPO_002795 AHYPO_010676 AHYPO_013196 AHYPO_001822 AHYPO_002503 AHYPO_002589 AHYPO_022106 AHYPO_008242 AHYPO_014304 AHYPO_000585 AHYPO_021925 AHYPO_021203 AHYPO_016724 AHYPO_018753 AHYPO_010671 AHYPO_011538 AHYPO_009819 AHYPO_017604 AHYPO_001761 AHYPO_020830
AHYPO_016943 AHYPO_017807 AHYPO_009330 AHYPO_004789 AHYPO_020866 AHYPO_015812 AHYPO_007851 AHYPO_011021 AHYPO_004124 AHYPO_019686 AHYPO_000613
